Organism: Fulmarus glacialis. Proteins placed by automatic annotation (unreviewed entries).

Member: phosphatidate phosphatase (EC 3.1.3.4); diacylglycerol diphosphate phosphatase (EC 3.6.1.75). Genes: N327_10863 (A0A093IW53)
  a 1,2-diacyl-sn-glycero-3-phosphate + H2O = a 1,2-diacyl-sn-glycerol + phosphate [RHEA:27429]
  a 1,2-diacyl-sn-glycerol 3-diphosphate + H2O = a 1,2-diacyl-sn-glycero-3-phosphate + phosphate + H(+) [RHEA:27449]
  1-(9Z-octadecenoyl)-sn-glycero-3-phosphate + H2O = 1-(9Z-octadecenoyl)-sn-glycerol + phosphate [RHEA:39835]
  1,2-dioctanoyl-sn-glycero-3-phosphate + H2O = 1,2-dioctanoyl-sn-glycerol + phosphate [RHEA:42860]
  1,2-dioctanoyl-sn-glycero-3-diphosphate + H2O = 1,2-dioctanoyl-sn-glycero-3-phosphate + phosphate + H(+) [RHEA:42856]
Other members. Genes: N327_10523 (A0A093IWC8), N327_06535 (A0A093JDZ3), N327_10235 (A0A093JET6)

Pathway: phospholipid metabolism (lipid metabolism) in Fulmarus glacialis.
